# Amino sugar and nucleotide sugar metabolism - Lepeophtheirus salmonis (salmon louse)
KEGG pathway lsm00520
Organism: Lepeophtheirus salmonis (salmon louse) (Eukaryotes > Animals > other Arthropods > Crustaceans)
Genes are placed on KEGG's reference pathway by orthology. The organism may not use every step.
Class: Metabolism > Glycan biosynthesis and metabolism

## UDP-GlcNAc biosynthesis, eukaryotes, Fru-6P => UDP-GlcNAc (module M00892, complete in this genome)
Step 1: D-Fructose 6-phosphate => D-Glucosamine 6-phosphate. L-Glutamine + D-Fructose 6-phosphate <=> L-Glutamate + D-Glucosamine 6-phosphate (R00768, EC 2.6.1.16). Catalysed by glutamine---fructose-6-phosphate transaminase (isomerizing): 121121250.
Step 2: D-Glucosamine 6-phosphate => N-Acetyl-D-glucosamine 6-phosphate. Acetyl-CoA + D-Glucosamine 6-phosphate <=> CoA + N-Acetyl-D-glucosamine 6-phosphate (R02058, EC 2.3.1.4). Catalysed by glucosamine-phosphate N-acetyltransferase: Gnpnat (121117092).
Step 3: N-Acetyl-D-glucosamine 6-phosphate <=> N-Acetyl-alpha-D-glucosamine 1-phosphate (R08193, EC 5.4.2.3). Catalysed by phosphoacetylglucosamine mutase: nst (121113629).
Step 4: N-Acetyl-alpha-D-glucosamine 1-phosphate => UDP-N-acetyl-alpha-D-glucosamine. UTP + N-Acetyl-alpha-D-glucosamine 1-phosphate <=> Diphosphate + UDP-N-acetyl-alpha-D-glucosamine (R00416, EC 2.7.7.23). Catalysed by UDP-N-acetylglucosamine/UDP-N-acetylgalactosamine diphosphorylase: 121117375, 121127419.

## UDP-Glc biosynthesis, Glc => UDP-Glc (module M00549, complete in this genome)
Step 1: alpha-D-Glucose => alpha-D-Glucose 6-phosphate. ATP + alpha-D-Glucose <=> ADP + alpha-D-Glucose 6-phosphate (R01786, EC 2.7.1.1). Catalysed by hexokinase: 121113812, 121116916, 121126865, 121132337.
Step 2: alpha-D-Glucose 6-phosphate <=> D-Glucose 1-phosphate. D-Glucose 1-phosphate <=> alpha-D-Glucose 6-phosphate (R00959, EC 5.4.2.2). Catalysed by phosphoglucomutase: Pgm1 (121117711); phosphoglucomutase / phosphopentomutase: Pgm2a (121131942).
Step 3: D-Glucose 1-phosphate <=> UDP-glucose. UTP + D-Glucose 1-phosphate <=> Diphosphate + UDP-glucose (R00289, EC 2.7.7.9). Catalysed by UTP--glucose-1-phosphate uridylyltransferase: UGP (121124060).

## GDP-Man biosynthesis, Man => GDP-Man (module M01015, complete in this genome)
Step 1: D-Mannose => D-Mannose 6-phosphate. ATP + D-Mannose <=> ADP + D-Mannose 6-phosphate (R01326, EC 2.7.1.1). Catalysed by hexokinase: 121113812, 121116916, 121126865, 121132337.
Step 2: D-Mannose 6-phosphate <=> D-Mannose 1-phosphate (R01818, EC 5.4.2.8). Catalysed by phosphomannomutase: 121123258, 121131642.
Step 3: D-Mannose 1-phosphate <=> GDP-mannose. GTP + D-Mannose 1-phosphate <=> Diphosphate + GDP-mannose (R00885, EC 2.7.7.13). Catalysed by mannose-1-phosphate guanylyltransferase: Gmppb (121116023), Gmppa (121130071).

## UDP-Gal biosynthesis, Gal => UDP-Gal (module M00554, complete in this genome)
Step 1: alpha-D-Galactose => alpha-D-Galactose 1-phosphate. ATP + alpha-D-Galactose <=> ADP + alpha-D-Galactose 1-phosphate (R01092, EC 2.7.1.6). Catalysed by galactokinase: 121118377.
Step 2: alpha-D-Galactose 1-phosphate <=> UDP-alpha-D-galactose. UDP-glucose + alpha-D-Galactose 1-phosphate <=> D-Glucose 1-phosphate + UDP-alpha-D-galactose (R00955, EC 2.7.7.12). Catalysed by UDPglucose--hexose-1-phosphate uridylyltransferase: Galt (121128688).

## UDP-Xyl/L-Ara biosynthesis, UDP-Glc => UDP-Xyl => UDP-L-Ala (module M00997, partly present)
Step 1: UDP-glucose => UDP-glucuronate. UDP-glucose + H2O + 2 NAD+ <=> UDP-glucuronate + 2 NADH + 2 H+ (R00286, EC 1.1.1.22). Catalysed by UDPglucose 6-dehydrogenase: sgl (121124025).
Step 2: UDP-glucuronate => UDP-D-xylose. UDP-glucuronate <=> UDP-D-xylose + CO2 (R01384, EC 4.1.1.35). Catalysed by UDP-glucuronate decarboxylase: Uxs (121125333).
Step 3: UDP-D-xylose <=> UDP-L-arabinose. Reaction R01473. No gene is listed for this step.

## Further reactions
  N-Acetyl-alpha-D-galactosamine 1-phosphate <=> UDP-N-acetyl-D-galactosamine. UTP + N-Acetyl-alpha-D-galactosamine 1-phosphate <=> Diphosphate + UDP-N-acetyl-D-galactosamine (R10183, EC 2.7.7.83). Catalysed by UDP-N-acetylglucosamine/UDP-N-acetylgalactosamine diphosphorylase: 121117375, 121127419.
  N-Acetyl-D-glucosamine => N-Acetyl-D-glucosamine 6-phosphate. ATP + N-Acetyl-D-glucosamine <=> ADP + N-Acetyl-D-glucosamine 6-phosphate (R01201, EC 2.7.1.59). Catalysed by N-acetylglucosamine kinase: Nagk (121123977).
  D-Fructose 6-phosphate <=> D-Mannose 6-phosphate. D-Mannose 6-phosphate <=> D-Fructose 6-phosphate (R00772, EC 5.3.1.8). Catalysed by mannose-6-phosphate isomerase: Mpi (121117944).
  UDP-glucose <=> UDP-alpha-D-galactose (R00291, EC 5.1.3.2). Catalysed by UDP-glucose 4-epimerase: Gale (121131684).
  D-Glucuronate => D-Glucuronate 1-phosphate. ATP + D-Glucuronate <=> ADP + D-Glucuronate 1-phosphate (R01476, EC 2.7.1.43). Catalysed by glucuronokinase: 121128902.
  D-Glucosamine 6-phosphate => D-Fructose 6-phosphate. D-Glucosamine 6-phosphate + H2O <=> D-Fructose 6-phosphate + Ammonia (R00765, EC 3.5.99.6). Catalysed by glucosamine-6-phosphate deaminase: 121122885.
  UDP-N-acetyl-alpha-D-glucosamine => Chitin. UDP-N-acetyl-alpha-D-glucosamine + Chitin <=> UDP + Chitin (R02335, EC 2.4.1.16). Catalysed by chitin synthase: 121119602, kkv (121132328).
  Chitin => N-Acetyl-D-glucosamine. Chitin + H2O <=> N-Acetyl-D-glucosamine + Chitin (R01206, EC 3.2.1.14). Catalysed by chitinase: 121115631, 121119888, 121128212.
  N-Acetyl-D-glucosamine 6-phosphate => D-Glucosamine 6-phosphate. N-Acetyl-D-glucosamine 6-phosphate + H2O <=> D-Glucosamine 6-phosphate + Acetate (R02059, EC 3.5.1.25). Catalysed by N-acetylglucosamine-6-phosphate deacetylase: 121124066.
  D-Glucosamine => D-Glucosamine 6-phosphate. ATP + D-Glucosamine <=> ADP + D-Glucosamine 6-phosphate (R01961, EC 2.7.1.1). Catalysed by hexokinase: 121113812, 121116916, 121126865, 121132337.
  Chitin => Chitobiose. Chitin + H2O <=> Chitobiose + Chitin (R02334, EC 3.2.1.14). Catalysed by chitinase: 121115631, 121119888, 121128212.
  Chitobiose => N-Acetyl-D-glucosamine. Chitobiose + H2O <=> 2 N-Acetyl-D-glucosamine (R00022, EC 3.2.1.52). Catalysed by hexosaminidase: 121113680, 121115786, 121124347.
  alpha-D-Glucose 6-phosphate <=> beta-D-Fructose 6-phosphate (R02740, EC 5.3.1.9). Catalysed by glucose-6-phosphate isomerase: Pgi (121132654).
  alpha-D-Glucose 6-phosphate <=> D-Fructose 6-phosphate (R13199, EC 5.3.1.9). Catalysed by glucose-6-phosphate isomerase: Pgi.
  D-Fructose => D-Fructose 6-phosphate. ATP + D-Fructose <=> ADP + D-Fructose 6-phosphate (R00760, EC 2.7.1.1). Catalysed by hexokinase: 121113812, 121116916, 121126865, 121132337.
  N-Acetyl-D-galactosamine => N-Acetyl-alpha-D-galactosamine 1-phosphate. N-Acetyl-D-galactosamine + ATP <=> N-Acetyl-alpha-D-galactosamine 1-phosphate + ADP (R08967, EC 2.7.1.157). Catalysed by N-acetylgalactosamine kinase: 121114733.

## Modules complete in this genome
  UDP-Glc biosynthesis, Glc => UDP-Glc (M00549)
  UDP-Gal biosynthesis, Gal => UDP-Gal (M00554)
  UDP-GlcNAc biosynthesis, eukaryotes, Fru-6P => UDP-GlcNAc (M00892)
  UDP-GlcNAc biosynthesis, GlcNAc => UDP-GlcNAc (M01003)
  GDP-Man biosynthesis, Man => GDP-Man (M01015)
  GDP-Man biosynthesis, Fru-6P => GDP-Man (M01000)
